Isoleucine Biosynthesis (SMP0644615)

Organism: Campylobacter gracilis RM3268
Category: Metabolite Pathway / Metabolic
Propagated by homology from SMP0000838

Description:
Isoleucine biosynthesis begins with L-threonine from the threonine biosynthesis pathway. L-threonine interacts with threonine dehydratase biosynthetic releasing water, a hydrogen ion and (2Z)-2-aminobut-2-enoate. The latter is isomerized into a 2-iminobutanoate which interacts with water and a hydrogen ion spontaneously, resulting in the release of ammonium and 2-ketobutyric acid. 2-ketobutyric acid reacts with pyruvic acid and hydrogen ions through an acetohydroxybutanoate synthase / acetolactate synthase 2 resulting in carbon dioxide and (S)-2-Aceto-2-hydroxybutanoic acid. (S)-2-Aceto-2-hydroxybutanoic acid is reduced by an NADPH driven acetohydroxy acid isomeroreductase releasing NADP and acetohydroxy acid isomeroreductase. The latter compound is dehydrated by a dihydroxy acid dehydratase resulting in 3-methyl-2-oxovaleric acid. This compound reacts in a reversible reaction with L-glutamic acid through a Branched-chain-amino-acid aminotransferase resulting in oxoglutaric acid and L-isoleucine. L-isoleucine can also be transported into the cytoplasm through two different methods: a branched chain amino acid ABC transporter or a branched chain amino acid transporter BrnQy.

Compounds and other labels in the diagram:
 (2Z)-2-aminobut-2-enoate; (R) 2,3-Dihydroxy-3-methylvalerate; (S)-2-Aceto-2-hydroxybutanoic acid; 2-iminobutanoate; 2-Keto-3-methyl-valerate; 2-Ketobutyric acid; 3-Methyl-2-oxovaleric acid; Amino acid; Ammonium; L-Glutamic acid; L-Isoleucine; L-Threonine; NADP; NADPH; Oxoglutaric acid; Protein; Pyruvic acid; Thiamine pyrophosphate

Reactions among these elements:
1.  (2Z)-2-aminobut-2-enoate => 2-iminobutanoate
2. 2-iminobutanoate + Water + Hydrogen Ion => Ammonium + 2-Ketobutyric acid
3. 3-Methyl-2-oxovaleric acid <=> 2-Keto-3-methyl-valerate